L-phenylalanine biosynthesis in Pseudorhodoferax soli

Class: Amino-acid biosynthesis. Proteins placed by automatic annotation (unreviewed entries).

Sub-pathway: phenylpyruvate from prephenate
Step 1 of 1: prephenate dehydratase (EC 4.2.1.51); chorismate mutase (EC 5.4.99.5). Genes: DES41_101726 (A0A368Y756)
  prephenate + H(+) = 3-phenylpyruvate + CO2 + H2O [RHEA:21648]
  chorismate = prephenate [RHEA:13897]
